Pentose phosphate pathway in Flavobacterium aurantiibacter

Class: Carbohydrate degradation. Proteins placed by automatic annotation (unreviewed entries).

Sub-pathway: D-glyceraldehyde 3-phosphate and beta-D-fructose 6-phosphate from D-ribose 5-phosphate and D-xylulose 5-phosphate (non-oxidative stage)
Step 2 of 3: transaldolase (EC 2.2.1.2). Genes: fsa (CHX27_13930, A0A255ZDG4)
  D-sedoheptulose 7-phosphate + D-glyceraldehyde 3-phosphate = D-erythrose 4-phosphate + beta-D-fructose 6-phosphate [RHEA:17053]
